A KEGG organism pathway
Organism: Bartonella elizabethae (Prokaryotes > Bacteria > Alphaproteobacteria > Bartonella)
The steps and any description are KEGG's general ones. This genome's genes are matched to them by orthology.

Reaction sequence 1
Step 1: Pantothenate => D-4'-Phosphopantothenate. ATP + Pantothenate <=> ADP + D-4'-Phosphopantothenate (R03018, EC 2.7.1.33). Catalysed by type I pantothenate kinase: coaA (NCTC12898_00096).
Step 2: D-4'-Phosphopantothenate => (R)-4'-Phosphopantothenoyl-L-cysteine. CTP + D-4'-Phosphopantothenate + L-Cysteine <=> CMP + Diphosphate + (R)-4'-Phosphopantothenoyl-L-cysteine (R04231, EC 6.3.2.5). Catalysed by phosphopantothenoylcysteine decarboxylase / phosphopantothenate---cysteine ligase: coaBC (NCTC12898_01655).
Step 3: (R)-4'-Phosphopantothenoyl-L-cysteine => Pantetheine 4'-phosphate. (R)-4'-Phosphopantothenoyl-L-cysteine <=> Pantetheine 4'-phosphate + CO2 (R03269, EC 4.1.1.36). Catalysed by phosphopantothenoylcysteine decarboxylase / phosphopantothenate---cysteine ligase: coaBC.
Step 4: Pantetheine 4'-phosphate <=> Dephospho-CoA. ATP + Pantetheine 4'-phosphate <=> Diphosphate + Dephospho-CoA (R03035, EC 2.7.7.3). Catalysed by pantetheine-phosphate adenylyltransferase: coaD (NCTC12898_00898).
Step 5: Dephospho-CoA => CoA. ATP + Dephospho-CoA <=> ADP + CoA (R00130, EC 2.7.1.24). Catalysed by dephospho-CoA kinase: coaE (NCTC12898_01624).

Reaction sequence 2 (genes listed for only part of it)
Step 1: L-Valine <=> 3-Methyl-2-oxobutanoic acid. L-Valine + 2-Oxoglutarate <=> 3-Methyl-2-oxobutanoic acid + L-Glutamate (R01214, EC 2.6.1.42). Catalysed by branched-chain amino acid aminotransferase: ilvE (NCTC12898_00585).
Step 2: 3-Methyl-2-oxobutanoic acid => 2-Dehydropantoate. 5,10-Methylenetetrahydrofolate + 3-Methyl-2-oxobutanoic acid + H2O <=> Tetrahydrofolate + 2-Dehydropantoate (R01226, EC 2.1.2.11). Catalysed by 3-methyl-2-oxobutanoate hydroxymethyltransferase: panB (NCTC12898_00449).
Step 3: 2-Dehydropantoate <=> (R)-Pantoate. Reaction R02472. No gene is listed for this step.
Step 4: New starting compound: L-Aspartate => beta-Alanine. Reaction R00489. No gene is listed for this step.
Step 5: (R)-Pantoate + beta-Alanine => Pantothenate. ATP + (R)-Pantoate + beta-Alanine <=> AMP + Diphosphate + Pantothenate (R02473, EC 6.3.2.1). Catalysed by pantoate--beta-alanine ligase: panC (NCTC12898_00448).

Further reactions
3-Aminopropanal => beta-Alanine. 3-Aminopropanal + NAD+ + H2O <=> beta-Alanine + NADH + H+ (R00904, EC 1.2.1.3). Catalysed by aldehyde dehydrogenase (NAD+): NCTC12898_00222.
Pantetheine 4'-phosphate <=> Dephospho-CoA. Dephospho-CoA + H2O <=> Pantetheine 4'-phosphate + AMP (R03036, EC 3.6.1.9). Catalysed by nucleoside triphosphate diphosphatase: mazG (NCTC12898_00632).
CoA + Apo-[acyl-carrier protein] => Acyl-carrier protein + Adenosine 3',5'-bisphosphate. CoA + Apo-[acyl-carrier protein] <=> Adenosine 3',5'-bisphosphate + Acyl-carrier protein (R01625, EC 2.7.8.7). Catalysed by holo-[acyl-carrier protein] synthase: acpS (NCTC12898_00443).
Pyruvate => (S)-2-Acetolactate. (S)-2-Acetolactate + CO2 <=> 2 Pyruvate (R00226, EC 2.2.1.6). Catalysed by acetolactate synthase I/II/III large subunit: ilvI (NCTC12898_01000).
(S)-2-Acetolactate => (R)-2,3-Dihydroxy-3-methylbutanoate. (R)-2,3-Dihydroxy-3-methylbutanoate + NADP+ <=> (S)-2-Acetolactate + NADPH + H+ (R04439, EC 1.1.1.86). Catalysed by ketol-acid reductoisomerase: ilvC (NCTC12898_00994).
(R)-2,3-Dihydroxy-3-methylbutanoate => 3-Methyl-2-oxobutanoic acid. (R)-2,3-Dihydroxy-3-methylbutanoate <=> 3-Methyl-2-oxobutanoic acid + H2O (R04441, EC 4.2.1.9). Catalysed by dihydroxy-acid dehydratase: ilvD_2 (NCTC12898_01714).
Pantetheine => Pantetheine 4'-phosphate. ATP + Pantetheine <=> ADP + Pantetheine 4'-phosphate (R02971, EC 2.7.1.33). Catalysed by type I pantothenate kinase: coaA.
N-((R)-Pantothenoyl)-L-cysteine => (R)-4'-Phosphopantothenoyl-L-cysteine. ATP + N-((R)-Pantothenoyl)-L-cysteine <=> ADP + (R)-4'-Phosphopantothenoyl-L-cysteine (R04391, EC 2.7.1.33). Catalysed by type I pantothenate kinase: coaA.

Name of this pathway: Pantothenate and CoA biosynthesis - Bartonella elizabethae
KEGG pathway bez00770
Class: Metabolism > Metabolism of cofactors and vitamins

Modules complete in this genome
Coenzyme A biosynthesis, pantothenate => CoA (M00120)
